Cholesterol biosynthesis 1 (Bloch pathway) in Mus pahari
Subsystem of 10093 (GEMsforTrophicLevels), a genome-scale metabolic model of Mus pahari. It holds 27 reactions and 19 genes.

- 2 H+ + HMG-CoA + 2 NADPH => (R)-mevalonate + CoA + 2 NADP+ in the cytosol. HMR_1440 (EC 1.1.1.34), encoded by Hmgcr [MGP_PahariEiJ_G0015885]. PMID 10698924, 11108725, 12454262, 3745272, 3883347.
- (R)-mevalonate + ATP => (R)-5-phosphomevalonate + ADP + H+ in the cytosol. HMR_1445 (EC 2.7.1.36), encoded by Mvk [MGP_PahariEiJ_G0024179]. PMID 1377680, 14730012, 11108725, 11111075, 12121718, 17180682, 7904598.
- (R)-5-diphosphomevalonate + ADP <=> (R)-5-phosphomevalonate + ATP in the cytosol. HMR_1448 (EC 2.7.4.2), encoded by Pmvk [MGP_PahariEiJ_G0026657]. PMID 16519518, 14729858, 10191291, 11108725, 12121718, 17180682, 8663599.
- isopentenyl-pPP => dimethylallyl-PP in the cytosol. HMR_1454 (EC 5.3.3.2), encoded by Idi1 [MGP_PahariEiJ_G0019262] or MGP_PahariEiJ_G0019263 or MGP_PahariEiJ_G0019264. PMID 8806705, 11108725, 12121718, 17180682.
- PPi + presqualene-PP <=> 2 farnesyl-PP in the cytosol. Farnesyl-Diphosphate:Farnesyl-Diphosphate Farnesyltransferase (EC 2.5.1.21), encoded by Fdft1 [MGP_PahariEiJ_G0030419]. PMID 10896663, 11108725, 1527001, 17180682, 7864626, 8509416.
- H+ + NADPH + presqualene-PP => NADP+ + PPi + squalene in the cytosol. Presqualene-Diphosphate Diphosphate-Lyase (Reducing, Squalene-Forming) (EC 2.5.1.21), encoded by Fdft1 [MGP_PahariEiJ_G0030419]. PMID 10896663, 10449533, 1527001, 7864626, 8509416.
- H+ + NADPH + O2 + squalene => H2O + NADP+ + squalene 2,3-oxide in the cytosol. HMR_1470 (EC 1.14.13.132), encoded by Sqle [MGP_PahariEiJ_G0019834]. PMID 10666321, 10484604, 11108725, 7946524, 8993542.
- squalene 2,3-oxide => lanosterol in the cytosol. HMR_1473 (EC 5.4.99.7), encoded by Lss [MGP_PahariEiJ_G0030884]. PMID 8593458, 5918048, 10484604, 11108725, 7639730, 7946524, 8993542.
- H+ + lanosterol + NADPH + O2 => 4,4-dimethyl-14alpha-hydroxymethyl-5alpha-cholesta-8,24-dien-3beta-ol + H2O + NADP+ in the cytosol. Sterol 14Alpha-Demethylase (EC 1.14.13.70), encoded by LOC110316208 [MGP_PahariEiJ_G0021715].
- 4,4-dimethyl-14alpha-hydroxymethyl-5alpha-cholesta-8,24-dien-3beta-ol + H+ + NADPH + O2 => 4,4-dimethyl-14alpha-formyl-5alpha-cholesta-8,24-dien-3beta-ol + 2 H2O + NADP+ in the cytosol. Sterol 14Alpha-Demethylase (EC 1.14.13.70), encoded by LOC110316208 [MGP_PahariEiJ_G0021715].
- 4,4-dimethyl-14alpha-formyl-5alpha-cholesta-8,24-dien-3beta-ol + NADPH + O2 => 4,4-dimethyl-5alpha-cholesta-8,14,24-trien-3beta-ol + formate + H2O + NADP+ in the cytosol. Sterol 14Alpha-Demethylase (EC 1.14.13.70), encoded by LOC110316208 [MGP_PahariEiJ_G0021715]. PMID 11111101.
- 4,4-dimethyl-5alpha-cholesta-8,14,24-trien-3beta-ol + H+ + NADPH => 14-demethyllanosterol + NADP+ in the cytosol. HMR_1484 (EC 1.3.1.70), encoded by Tm7sf2 [MGP_PahariEiJ_G0014082] or Lbr [MGP_PahariEiJ_G0028227]. PMID 16784888, 11969204, 7946524.
- 14-demethyllanosterol + H+ + NADPH + O2 => 4alpha-hydroxymethyl-4beta-methyl-5alpha-cholesta-8,24-dien-3beta-ol + H2O + NADP+ in the cytosol. Methylsterol Monooxygenase (EC 1.14.13.72), encoded by Msmo1 [MGP_PahariEiJ_G0021551].
- 4alpha-hydroxymethyl-4beta-methyl-5alpha-cholesta-8,24-dien-3beta-ol + H+ + NADPH + O2 => 4alpha-formyl-4beta-methyl-5alpha-cholesta-8,24-dien-3beta-ol + 2 H2O + NADP+ in the cytosol. Methylsterol Monooxygenase (EC 1.14.13.72), encoded by Msmo1 [MGP_PahariEiJ_G0021551].
- 4alpha-formyl-4beta-methyl-5alpha-cholesta-8,24-dien-3beta-ol + H+ + NADPH + O2 => 4alpha-carboxy-4beta-methyl-5alpha-cholesta-8,24-dien-3beta-ol + H2O + NADP+ in the cytosol. Methylsterol Monooxygenase (EC 1.14.13.72), encoded by Msmo1 [MGP_PahariEiJ_G0021551].
- 4alpha-carboxy-4beta-methyl-5alpha-cholesta-8,24-dien-3beta-ol + NADP+ => 3-keto-4-methylzymosterol + CO2 + H+ + NADPH in the cytosol. 3Beta-Hydroxysteroid-4Alpha-Carboxylate 3-Dehydrogenase (Decarboxylating) (EC 1.1.1.170), encoded by Nsdhl [MGP_PahariEiJ_G0031685]. PMID 10369263, 11969204, 12837764, 14506130, 7946524.
- 3-keto-4-methylzymosterol + 3 H+ + NADP+ <=> 4alpha-methylzymosterol + NADPH in the cytosol. 3Beta-Hydroxysteroid 3-Dehydrogenase (EC 1.1.1.270), encoded by Hsd17b7 [MGP_PahariEiJ_G0028071]. PMID 11969204, 10544267, 12732193, 12829805.
- 4alpha-methylzymosterol + H+ + NADPH + O2 => 4alpha-hydroxymethyl-5alpha-cholesta-8,24-dien-3beta-ol + H2O + NADP+ in the cytosol. Methylsterol Monooxygenase (EC 1.14.13.72), encoded by Msmo1 [MGP_PahariEiJ_G0021551].
- 4alpha-hydroxymethyl-5alpha-cholesta-8,24-dien-3beta-ol + H+ + NADPH + O2 => 4alpha-formyl-5alpha-cholesta-8,24-dien-3beta-ol + 2 H2O + NADP+ in the cytosol. Methylsterol Monooxygenase (EC 1.14.13.72), encoded by Msmo1 [MGP_PahariEiJ_G0021551].
- 4alpha-formyl-5alpha-cholesta-8,24-dien-3beta-ol + H+ + NADPH + O2 => 4alpha-carboxy-5alpha-cholesta-8,24-dien-3beta-ol + H2O + NADP+ in the cytosol. Methylsterol Monooxygenase (EC 1.14.13.72), encoded by Msmo1 [MGP_PahariEiJ_G0021551].
- 4alpha-carboxy-5alpha-cholesta-8,24-dien-3beta-ol + NADP+ => 5alpha-cholesta-8,24-dien-3-one + CO2 + H+ + NADPH in the cytosol. 3Beta-Hydroxysteroid-4Alpha-Carboxylate 3-Dehydrogenase (Decarboxylating) (EC 1.1.1.170), encoded by Nsdhl [MGP_PahariEiJ_G0031685]. PMID 14506130.
- 5alpha-cholesta-8,24-dien-3-one + H+ + NADPH => NADP+ + zymosterol in the cytosol. 3Beta-Hydroxysteroid 3-Dehydrogenase (EC 1.1.1.270), encoded by Hsd17b7 [MGP_PahariEiJ_G0028071]. PMID 11969204.
- zymosterol => 5alpha-cholesta-7,24-dien-3beta-ol in the cytosol. HMR_1512 (EC 5.3.3.5), encoded by Ebp [MGP_PahariEiJ_G0031465]. PMID 10391218, 10391219, 12133002, 2422166, 7946524.
- 5alpha-cholesta-7,24-dien-3beta-ol + H+ + NADPH + O2 => 7-dehydrodesmosterol + 2 H2O + NADP+ in the cytosol. HMR 1516 (EC 1.14.21.6), encoded by Sc5d [MGP_PahariEiJ_G0014952]. PMID 12189593, 12812989, 11969204.
- 7-dehydrodesmosterol + H+ + NADPH => desmosterol + NADP+ in the cytosol. HMR_1519 (EC 1.3.1.21), encoded by Dhcr7 [MGP_PahariEiJ_G0013945]. PMID 9465114, 15670717, 11111101.
- desmosterol + H+ + NADPH => cholesterol + NADP+ in the cytosol. HMR_1526 (EC 1.3.1.72), encoded by Dhcr24 [MGP_PahariEiJ_G0028567]. PMID 11519011, 15670717, 7946524, 9465114.
- 4alpha-carboxy-4beta-methyl-5alpha-cholesta-8,24-dien-3beta-ol + NAD+ => 3-keto-4-methylzymosterol + CO2 + H+ + NADH in the cytosol. HMR_1496 (EC 1.1.1.170), encoded by Nsdhl [MGP_PahariEiJ_G0031685]. PMID 14506130, 10369263, 11969204, 12837764, 7946524.